Target: Ahdc1
Organism: Mus musculus (translated from human by orthology)
Identifier: Q6PAL7
Protein name: Transcription factor Gibbin

Regulation collected from pathway and interaction resources:
Atm (Serine-protein kinase ATM) acts on Ahdc1 [SPIKE; PMID 17525332]
Atr acts on Ahdc1 [SPIKE; PMID 18077418]
Ar (Androgen receptor) regulates transcription of Ahdc1 [HTRIdb; PMID 20610535]
Esr2 (Estrogen receptor beta) regulates transcription of Ahdc1 [PAZAR; PMID 21235772]
Tp53 (Cellular tumor antigen p53) regulates transcription of Ahdc1 [JASPAR, PAZAR, DoRothEA confidence C; PMID 21394211]
Znf263 (Zinc finger protein 263) regulates transcription of Ahdc1 [ENCODE-proximal, HOCOMOCO, JASPAR, PAZAR, ReMap, DoRothEA confidence B; PMID 19887448]
Binding partners, no direction known: Atxn1 [HPRD, IntAct, SPIKE; PMID 16713569, 32814053, 17145710]